One subsystem of Path2Models BMID000000142356, a genome-scale metabolic model of Streptomyces hygroscopicus subsp. jinggangensis (strain 5008): 2 reactions and 3 genes.
The model assigns no subsystems; reactions are grouped by the KEGG pathway of their KEGG reaction, so a group may be only a fragment of its pathway. Arrows are two-way because the pipeline did not curate directions.

1. Penicillin amidohydrolase, EC 3.5.1.11
   H2O + penicillin ⇌ 6-aminopenicillanic acid zwitterion + fatty acid anion  (intracellular)
   Genes: SHJG_4654 or SHJG_5036

2. Cephalosporin-C acetylhdrolase, EC 3.1.1.41
   H(+) + deacetylcephalosporin C(1-) + acetate ⇌ cephalosporin C(1-) + H2O  (intracellular)
   Genes: SHJG_2291

Genes: SHJG_4654, SHJG_5036, SHJG_2291

Subsystem: Penicillin and cephalosporin biosynthesis